GRMZM2G054125 targets
Zea mays, PlantRegMap

Family: WRKY
Method: promoter scan with the factor's binding motif, no further support

Genes with the motif in their promoter (335):
AC148152.3_FG001, AC185300.4_FG002, AC187899.3_FG002, AC194133.3_FG004, AC195785.3_FG004, AC197340.3_FG003, AC206030.4_FG001, AC206156.3_FG009, AC206285.3_FG005, AC209169.3_FG007, AC209651.2_FG001, AC216886.3_FG001, AC217896.2_FG001, AC218998.2_FG001, AC220972.3_FG001, AC233878.1_FG004, AC234175.1_FG010, GRMZM2G000114, GRMZM2G000964, GRMZM2G002483, GRMZM2G004927, GRMZM2G005346, GRMZM2G008528, GRMZM2G008892, GRMZM2G009166,
GRMZM2G010251, GRMZM2G011070, GRMZM2G011136, GRMZM2G011893, GRMZM2G012176, GRMZM2G012269, GRMZM2G012611, GRMZM2G013650, GRMZM2G013781, GRMZM2G013892, GRMZM2G015100, GRMZM2G017329, GRMZM2G018059, GRMZM2G018813, GRMZM2G019863, GRMZM2G021436, GRMZM2G022308, GRMZM2G023152, GRMZM2G023257, GRMZM2G025127, GRMZM2G025441, GRMZM2G025611, GRMZM2G026391, GRMZM2G027217, GRMZM2G027695,
GRMZM2G027860, GRMZM2G029314, GRMZM2G030181, GRMZM2G030235, GRMZM2G031827, GRMZM2G033656, GRMZM2G035103, GRMZM2G037131, GRMZM2G037485, GRMZM2G038463, GRMZM2G039505, GRMZM2G039810, GRMZM2G040689, GRMZM2G042636, GRMZM2G043579, GRMZM2G044137, GRMZM2G044493, GRMZM2G044591, GRMZM2G047223, GRMZM2G048313, GRMZM2G048928, GRMZM2G049913, GRMZM2G050450, GRMZM2G050821, GRMZM2G050925,
GRMZM2G051753, GRMZM2G053292, GRMZM2G055107, GRMZM2G056247, GRMZM2G056849, GRMZM2G057084, GRMZM2G057093, GRMZM2G058128, GRMZM2G058158, GRMZM2G060967, GRMZM2G061790, GRMZM2G062632, GRMZM2G062673, GRMZM2G064330, GRMZM2G064386, GRMZM2G064613, GRMZM2G065928, GRMZM2G067379, GRMZM2G067460, GRMZM2G069126, GRMZM2G070061, GRMZM2G072080, GRMZM2G074611, GRMZM2G075122, GRMZM2G075828,
GRMZM2G077180, GRMZM2G078090, GRMZM2G078412, GRMZM2G079547, GRMZM2G079817, GRMZM2G080041, GRMZM2G080764, GRMZM2G081102, GRMZM2G081239, GRMZM2G083284, GRMZM2G084164, GRMZM2G084791, GRMZM2G085068, GRMZM2G085630, GRMZM2G085675, GRMZM2G085974, GRMZM2G085998, GRMZM2G087513, GRMZM2G091118, GRMZM2G092261, GRMZM2G093098, GRMZM2G093490, GRMZM2G093580, GRMZM2G097132, GRMZM2G097316,
GRMZM2G098058, GRMZM2G098423, GRMZM2G098494, GRMZM2G099160, GRMZM2G099324, GRMZM2G101457, GRMZM2G103079, GRMZM2G104226, GRMZM2G104231, GRMZM2G104363, GRMZM2G104989, GRMZM2G108016, GRMZM2G108514, GRMZM2G108739, GRMZM2G109140, GRMZM2G110406, GRMZM2G110584, GRMZM2G113245, GRMZM2G114050, GRMZM2G114952, GRMZM2G116491, GRMZM2G118433, GRMZM2G119812, GRMZM2G120076, GRMZM2G122577,
GRMZM2G122871, GRMZM2G123843, GRMZM2G125531, GRMZM2G125544, GRMZM2G125669, GRMZM2G126821, GRMZM2G127297, GRMZM2G129065, GRMZM2G129304, GRMZM2G130119, GRMZM2G132273, GRMZM2G132464, GRMZM2G136486, GRMZM2G137139, GRMZM2G137399, GRMZM2G137535, GRMZM2G138396, GRMZM2G138817, GRMZM2G139035, GRMZM2G139574, GRMZM2G140033, GRMZM2G140909, GRMZM2G141208, GRMZM2G141859, GRMZM2G142111,
GRMZM2G143588, GRMZM2G145633, GRMZM2G146234, GRMZM2G146267, GRMZM2G147885, GRMZM2G148561, GRMZM2G150084, GRMZM2G150631, GRMZM2G152056, GRMZM2G152111, GRMZM2G153928, GRMZM2G154059, GRMZM2G154209, GRMZM2G155329, GRMZM2G155546, GRMZM2G156506, GRMZM2G156813, GRMZM2G157298, GRMZM2G157316, GRMZM2G158197, GRMZM2G159034, GRMZM2G159171, GRMZM2G159570, GRMZM2G159975, GRMZM2G160770,
GRMZM2G162052, GRMZM2G162251, GRMZM2G162668, GRMZM2G164141, GRMZM2G164562, GRMZM2G164743, GRMZM2G165629, GRMZM2G166963, GRMZM2G167999, GRMZM2G169688, GRMZM2G170262, GRMZM2G171036, GRMZM2G171296, GRMZM2G174147, GRMZM2G174370, GRMZM2G174458, GRMZM2G174667, GRMZM2G175089, GRMZM2G177929, GRMZM2G179294, GRMZM2G180065, GRMZM2G303829, GRMZM2G306679, GRMZM2G306727, GRMZM2G313327,
GRMZM2G314656, GRMZM2G315478, GRMZM2G315730, GRMZM2G316322, GRMZM2G317426, GRMZM2G324375, GRMZM2G329144, GRMZM2G336879, GRMZM2G337616, GRMZM2G337881, GRMZM2G338056, GRMZM2G342985, GRMZM2G343767, GRMZM2G344047, GRMZM2G345667, GRMZM2G345725, GRMZM2G345840, GRMZM2G349062, GRMZM2G353250, GRMZM2G354696, GRMZM2G359234, GRMZM2G363066, GRMZM2G364375, GRMZM2G364851, GRMZM2G366130,
GRMZM2G370745, GRMZM2G371063, GRMZM2G376905, GRMZM2G380518, GRMZM2G396357, GRMZM2G396418, GRMZM2G398089, GRMZM2G399359, GRMZM2G402239, GRMZM2G403789, GRMZM2G404676, GRMZM2G414844, GRMZM2G419436, GRMZM2G419844, GRMZM2G420141, GRMZM2G423337, GRMZM2G426046, GRMZM2G427954, GRMZM2G430526, GRMZM2G430600, GRMZM2G437435, GRMZM2G438704, GRMZM2G438871, GRMZM2G439988, GRMZM2G441484,
GRMZM2G442244, GRMZM2G445100, GRMZM2G446047, GRMZM2G450863, GRMZM2G454797, GRMZM2G459142, GRMZM2G463577, GRMZM2G465287, GRMZM2G466835, GRMZM2G468260, GRMZM2G468535, GRMZM2G469304, GRMZM2G470438, GRMZM2G472671, GRMZM2G473310, GRMZM2G475059, GRMZM2G482046, GRMZM2G534888, GRMZM2G538544, GRMZM2G549568, GRMZM2G554483, GRMZM2G564932, GRMZM2G565441, GRMZM2G702422, GRMZM2G702783,
GRMZM2G703185, GRMZM2G703656, GRMZM2G703671, GRMZM5G800380, GRMZM5G806268, GRMZM5G811192, GRMZM5G814314, GRMZM5G816304, GRMZM5G822180, GRMZM5G822232, GRMZM5G824201, GRMZM5G828229, GRMZM5G833699, GRMZM5G852097, GRMZM5G853479, GRMZM5G854301, GRMZM5G854710, GRMZM5G858784, GRMZM5G862643, GRMZM5G866940, GRMZM5G868101, GRMZM5G868355, GRMZM5G872041, GRMZM5G874562, GRMZM5G877941,
GRMZM5G878913, GRMZM5G886765, GRMZM5G890976, GRMZM5G897795, GRMZM6G477257, GRMZM6G513881, GRMZM6G644461, GRMZM6G735128, mbd113, ORRM1
